Gluconeogenesis in Geobacter pickeringii

Class: Carbohydrate biosynthesis. Proteins placed by automatic annotation (unreviewed entries).

Member: phosphoenolpyruvate carboxykinase (GTP) (EC 4.1.1.32). Genes: pckG (GPICK_14520, A0A0B5BK16)
  oxaloacetate + GTP = phosphoenolpyruvate + GDP + CO2 [RHEA:10388]
Member: glucose-6-phosphate isomerase (EC 5.3.1.9). Genes: pgi (GPICK_05635, A0A0B5B8D5)
  alpha-D-glucose 6-phosphate = beta-D-fructose 6-phosphate [RHEA:11816]
Member: triose-phosphate isomerase (EC 5.3.1.1). Genes: tpiA (GPICK_08425, A0A0B5B9X2)
  D-glyceraldehyde 3-phosphate = dihydroxyacetone phosphate [RHEA:18585]
